Vancomycin resistance - Borrelia finlandensis
KEGG pathway bff01502
Organism: Borrelia finlandensis (Prokaryotes > Bacteria > Spirochaetota > Borreliella)
Derived from the reference map by orthology, which does not show that the pathway is active here.
Class: Human Diseases > Drug resistance: antimicrobial

Vancomycin (VCM) is a glycopeptide antibiotic agent that inhibits the synthesis of peptidolgycan in the production of bacterial cell walls. It is active in most Gram-positive bacteria and acts by binding to the D-Ala-D-Ala C-terminus of pentapeptide, thus blocking the addition of subunits to the peptidoglycan backbone. The resistance to VCM was first described among enterococci in the late 1980s in Europe. Subsequently, vancomycin-resistant enteococci (VRE) have been observed in many countries. The genes encoding resistance are carried on plasmids that can tranfer themselves from cell to cell and on tranponsons that can jump from plamids to the chromosome. Up to now, at least six resistance operon types are characterized, namely VanA, VanB, VanC, VanD, VanE and VanG. The VanA and VanB operons are detected on plasmids or in the chromosome, whereas the rest are found in the chromosome. In addition, Streptomyces, which is non-pathogenic, non-glycopeptide-producing actinomycete, also shows high-level resistance to VCM. In Streptomyces, novel genes (vanK and vanJ) are characterized with no counterparts found in the resistance clusters of pathogenic bacteria. The expression of vancomycin resistance pathway is induced by the VanS-VanR two component system, and D-Ala-D-Lac or D-Ala-D-Ser dipsipeptides are formed in place of D-Ala-D-Ala dipeptide. Thus, VCM cannot bind to pentadepsipeptide[D-Lac] or pentadepsipeptide[D-Ser]. The D-Ala-D-Lac variation shows high levels of resistance to VCM, especially in VanA type, wheras the D-Ala-D-Ser variation shows low levels of resistance. The modified pepidoglycan can interact with cross-linking enzymes (PBPs), thus cell wall is successfully formed.

## Genes
  QIA19_01505: D-alanine--D-alanine ligase [K01921; EC 6.3.2.4]
  alr (QIA19_01310): alanine racemase [K01775; EC 5.1.1.1]
  QIA19_02045: UDP-N-acetylmuramoyl-tripeptide--D-alanyl-D-alanine ligase [K01929; EC 6.3.2.10]
  mraY (QIA19_02040): phospho-N-acetylmuramoyl-pentapeptide-transferase [K01000; EC 2.7.8.13]
  murG (QIA19_04400): undecaprenyldiphospho-muramoylpentapeptide beta-N-acetylglucosaminyltransferase [K02563; EC 2.4.1.227]
  QIA19_03435: M15 family metallopeptidase [K07260; EC 3.4.17.14]
